Organism: Georgenia thermotolerans. Proteins placed by automatic annotation (unreviewed entries).

Sub-pathway: 2-oxobutanoate from pyruvate
Step 1 of 3: (R)-citramalate synthase (EC 2.3.3.21). Genes: GB883_08215 (A0A7J5UQE2)
  pyruvate + acetyl-CoA + H2O = (3R)-citramalate + CoA + H(+) [RHEA:19045]

Sub-pathway: L-isoleucine from 2-oxobutanoate
Step 1 of 4: acetolactate synthase (EC 2.2.1.6). Genes: ilvN (GB883_08195, A0A7J5UQ87), GB883_08190 (A0A7J5UR29)
  2 pyruvate + H(+) = (2S)-2-acetolactate + CO2 [RHEA:25249]
Step 2 of 4: ketol-acid reductoisomerase (NADP(+)) (EC 1.1.1.86); ketol-acid reductoisomerase [NAD(P)(+)] (EC 1.1.1.383). Genes: ilvC (GB883_08200, A0A7J5UQ83)
  (2R)-2,3-dihydroxy-3-methylbutanoate + NADP(+) = (2S)-2-acetolactate + NADPH + H(+) [RHEA:22068]
  (2R,3R)-2,3-dihydroxy-3-methylpentanoate + NADP(+) = (S)-2-ethyl-2-hydroxy-3-oxobutanoate + NADPH + H(+) [RHEA:13493]
Step 3 of 4: dihydroxy-acid dehydratase (EC 4.2.1.9). Genes: ilvD (GB883_08160, A0A7J5UQT1)
  (2R)-2,3-dihydroxy-3-methylbutanoate = 3-methyl-2-oxobutanoate + H2O [RHEA:24809]
  (2R,3R)-2,3-dihydroxy-3-methylpentanoate = (S)-3-methyl-2-oxopentanoate + H2O [RHEA:27694]
Step 4 of 4: branched-chain-amino-acid transaminase (EC 2.6.1.42). Genes: GB883_08210 (A0A7J5UQ91)
  L-valine + 2-oxoglutarate = 3-methyl-2-oxobutanoate + L-glutamate [RHEA:24813]
  L-isoleucine + 2-oxoglutarate = (S)-3-methyl-2-oxopentanoate + L-glutamate [RHEA:24801]
  L-leucine + 2-oxoglutarate = 4-methyl-2-oxopentanoate + L-glutamate [RHEA:18321]

Pathway: L-isoleucine biosynthesis (amino-acid biosynthesis) in Georgenia thermotolerans.
